Organism: Mus musculus
Source: Rat Genome Database disease ontology annotations
Evidence codes: ISO sequence orthology

Genes annotated directly (1):
- Elane (elastase, neutrophil expressed): ISO PMID:19913217

Disease: suppurative periapical periodontitis
Acute or chronic inflammation of tissues surrounding the apical portion of a tooth, associated with the collection of pus, resulting from infection following pulp infection through a carious lesion or as a result of an injury causing pulp necrosis. (Dorland, 27th ed)
Identifier: DOID:2562
Synonyms: apical abscess; apical alveolar abscess; apical alveolar abscesses; Apical Dentoalveolar Abscess; Apical Dentoalveolar Abscesses; Dentoalveolar abscess
Parent terms: is a periapical periodontitis; is a Abscess
